Glycogen biosynthesis in Nostoc commune NIES-4072

Class: Glycan biosynthesis. Proteins placed by automatic annotation (unreviewed entries).

Member: glucose-1-phosphate adenylyltransferase (EC 2.7.7.27). Genes: glgC (NIES4072_42090, A0A2R5FR68)
  alpha-D-glucose 1-phosphate + ATP + H(+) = ADP-alpha-D-glucose + diphosphate [RHEA:12120]
Member: starch synthase (EC 2.4.1.21). Genes: glgA (NIES4072_51190, A0A2R5FT03)
  [(1->4)-alpha-D-glucosyl](n) + ADP-alpha-D-glucose = [(1->4)-alpha-D-glucosyl](n+1) + ADP + H(+) [RHEA:18189]
Other members. Genes: glgB (NIES4072_21720, A0A2R5FIG4)
